One subsystem of EMBL GEMs Flavobacterium aquatile LMG 4008, a genome-scale metabolic model of Flavobacterium aquatile LMG 4008: 5 reactions and 6 genes.
The model file names no subsystems; reactions are grouped by the subsystem or pathway that their identifiers have in BiGG, VMH, KEGG or MetaCyc, so a group may be only a fragment of its pathway.

1. Malic enzyme (NADP), EC 1.1.1.40
   L-Malate + NADP+ => CO2 + NADPH + Pyruvate  (cytosol)
   Genes: WP_035125431.1

2. Inorganic diphosphatase, EC 3.6.1.1
   H2O + Diphosphate => H+ + 2 Phosphate  (cytosol)
   Genes: WP_035123549.1 or WP_035125519.1 or WP_035127463.1

3. Inorganic triphosphatase, EC 3.6.1.25
   H2O + Inorganic triphosphate => H+ + Phosphate + Diphosphate  (cytosol)
   Genes: WP_035125519.1 or WP_035127463.1

4. Phosphoenolpyruvate carboxylase, EC 4.1.1.31
   CO2 + H2O + Phosphoenolpyruvate => H+ + Oxaloacetate + Phosphate  (cytosol)
   Genes: WP_035127177.1

5. Phosphoenolpyruvate carboxykinase, EC 4.1.1.49
   ATP + Oxaloacetate => ADP + CO2 + Phosphoenolpyruvate  (cytosol)
   Genes: WP_035127954.1

Genes: WP_035125431.1, WP_035123549.1, WP_035125519.1, WP_035127463.1, WP_035127177.1, WP_035127954.1

Subsystem: Anaplerotic Reactions